A KEGG organism pathway
Organism: Micromonospora chalcea (Prokaryotes > Bacteria > Actinomycetota > Micromonospora)
Projected from a reference pathway through KEGG orthologs, so not all of it need apply to this organism.

Reaction sequence 1:
Step 1: L-Ornithine <=> L-Glutamate 5-semialdehyde. L-Ornithine + 2-Oxoglutarate <=> L-Glutamate 5-semialdehyde + L-Glutamate (R00667, EC 2.6.1.13). Catalysed by ornithine--oxo-acid transaminase: rocD (PVK74_16235).
Step 2: L-Glutamate 5-semialdehyde <=> (S)-1-Pyrroline-5-carboxylate. L-Glutamate 5-semialdehyde <=> (S)-1-Pyrroline-5-carboxylate + H2O (R03314). Non-enzymatic.
Step 3: (S)-1-Pyrroline-5-carboxylate <=> L-Proline. L-Proline + NAD+ <=> (S)-1-Pyrroline-5-carboxylate + NADH + H+ (R01248, EC 1.5.1.2). Catalysed by pyrroline-5-carboxylate reductase: proC (PVK74_12795). Alternatively: L-Proline + NADP+ <=> (S)-1-Pyrroline-5-carboxylate + NADPH + H+ (R01251, EC 1.5.1.2). Catalysed by pyrroline-5-carboxylate reductase: proC.
Step 4: L-Proline => (S)-1-Pyrroline-5-carboxylate. L-Proline + Quinone <=> (S)-1-Pyrroline-5-carboxylate + Hydroquinone (R01253, EC 1.5.5.2). Catalysed by proline dehydrogenase: PVK74_18465, PVK74_30735.

Reaction sequence 2:
Step 1: L-Glutamate => L-Glutamyl 5-phosphate. ATP + L-Glutamate <=> ADP + L-Glutamyl 5-phosphate (R00239, EC 2.7.2.11). Catalysed by glutamate 5-kinase: proB (PVK74_18060).
Step 2: L-Glutamyl 5-phosphate => L-Glutamate 5-semialdehyde. L-Glutamate 5-semialdehyde + Orthophosphate + NADP+ <=> L-Glutamyl 5-phosphate + NADPH + H+ (R03313, EC 1.2.1.41). Catalysed by glutamate-5-semialdehyde dehydrogenase: PVK74_18065.
Step 3: L-Glutamate 5-semialdehyde <=> (S)-1-Pyrroline-5-carboxylate. L-Glutamate 5-semialdehyde <=> (S)-1-Pyrroline-5-carboxylate + H2O (R03314). Non-enzymatic.
Step 4: (S)-1-Pyrroline-5-carboxylate <=> L-Proline. Reaction R01251 (proC), as in step 3 of reaction sequence 1.

Reaction sequence 3 (genes listed for only part of it):
Step 1: Putrescine => N-Acetylputrescine. Reaction R01156. No gene is listed for this step.
Step 2: N-Acetylputrescine => N4-Acetylaminobutanal. N-Acetylputrescine + H2O + Oxygen <=> N4-Acetylaminobutanal + Ammonia + Hydrogen peroxide (R04025, EC 1.4.3.4). Catalysed by monoamine oxidase: PVK74_08105.
Step 3: N4-Acetylaminobutanal => 4-Acetamidobutanoate. N4-Acetylaminobutanal + NAD+ + H2O <=> 4-Acetamidobutanoate + NADH + H+ (R05050, EC 1.2.1.3). Catalysed by aldehyde dehydrogenase (NAD+): PVK74_02185, PVK74_25275.
Step 4: 4-Acetamidobutanoate => 4-Aminobutanoate. Reaction R01987. No gene is listed for this step.

Reaction sequence 4 (genes listed for only part of it):
Step 1: L-Arginine => L-Ornithine. L-Arginine + H2O <=> L-Ornithine + Urea (R00551, EC 3.5.3.1). Catalysed by arginase: PVK74_05485, PVK74_15615. Alternatively: L-Arginine + 2 H2O <=> L-Ornithine + CO2 + 2 Ammonia (R13308, EC 3.5.3.27). Catalysed by arginine dihydrolase: PVK74_16230, PVK74_20715.
Step 2: L-Ornithine => Putrescine. Reaction R00670. No gene is listed for this step.

Reaction sequence 5 (genes listed for only part of it):
Step 1: L-Arginine => Agmatine. Reaction R00566. No gene is listed for this step.
Step 2: Agmatine => Putrescine. Agmatine + H2O <=> Putrescine + Urea (R01157, EC 3.5.3.11). Catalysed by agmatinase: speB (PVK74_26115).
Step 3: New starting compound: S-Adenosyl-L-methionine => S-Adenosylmethioninamine. Reaction R00178. No gene is listed for this step.
Step 4: S-Adenosylmethioninamine + Putrescine => Spermidine. S-Adenosylmethioninamine + Putrescine <=> 5'-Methylthioadenosine + Spermidine (R01920, EC 2.5.1.16). Catalysed by spermidine synthase: PVK74_21880.

Further reactions:
  L-Glutamate 5-semialdehyde => L-Glutamate. L-Glutamate 5-semialdehyde + NADP+ + H2O <=> L-Glutamate + NADPH + H+ (R13148, EC 1.2.1.88). Catalysed by 1-pyrroline-5-carboxylate dehydrogenase: pruA (PVK74_26365).
  4-Guanidinobutanamide => 4-Guanidinobutanoate. 4-Guanidinobutanamide + H2O <=> 4-Guanidinobutanoate + Ammonia (R03180, EC 3.5.1.4). Catalysed by amidase: PVK74_15010, PVK74_25910.
  4-Aminobutyraldehyde => 4-Aminobutanoate. 4-Aminobutyraldehyde + NADP+ + H2O <=> 4-Aminobutanoate + NADPH + H+ (R01986, EC 1.2.1.3). Catalysed by aldehyde dehydrogenase (NAD+): PVK74_02185, PVK74_25275.
  4-Aminobutyraldehyde => 4-Aminobutanoate. 4-Aminobutyraldehyde + NAD+ + H2O <=> 4-Aminobutanoate + NADH + H+ (R02549, EC 1.2.1.3). Catalysed by aldehyde dehydrogenase (NAD+): PVK74_02185, PVK74_25275.
  Putrescine => N-Acetylputrescine. Acetyl-CoA + Putrescine <=> CoA + N-Acetylputrescine (R01154, EC 2.3.1.57). Catalysed by diamine N-acetyltransferase: PVK74_28655.
  Creatinine <=> Creatine. Creatinine + H2O <=> Creatine (R01884, EC 3.5.2.10). Catalysed by creatinine amidohydrolase: PVK74_09245.
  N-Methylhydantoin <=> N-Carbamoylsarcosine. ATP + N-Methylhydantoin + 2 H2O <=> ADP + Orthophosphate + N-Carbamoylsarcosine (R03187, EC 3.5.2.14). Catalysed by N-methylhydantoinase A: PVK74_30945; N-methylhydantoinase B: PVK74_00600, PVK74_00605, PVK74_30940.
  L-Glutamate 5-semialdehyde => L-Glutamate. L-Glutamate 5-semialdehyde + NAD+ + H2O <=> L-Glutamate + NADH + H+ (R00245, EC 1.2.1.88). Catalysed by 1-pyrroline-5-carboxylate dehydrogenase: pruA.
  (S)-1-Pyrroline-5-carboxylate => L-Glutamate. (S)-1-Pyrroline-5-carboxylate + NAD+ + 2 H2O <=> L-Glutamate + NADH + H+ (R00707, EC 1.2.1.88). Catalysed by 1-pyrroline-5-carboxylate dehydrogenase: pruA.
  L-1-Pyrroline-3-hydroxy-5-carboxylate => Hydroxyproline. Hydroxyproline + NAD+ <=> L-1-Pyrroline-3-hydroxy-5-carboxylate + NADH + H+ (R03291, EC 1.5.1.2). Catalysed by pyrroline-5-carboxylate reductase: proC.
  L-1-Pyrroline-3-hydroxy-5-carboxylate => Hydroxyproline. Hydroxyproline + NADP+ <=> L-1-Pyrroline-3-hydroxy-5-carboxylate + NADPH + H+ (R03293, EC 1.5.1.2). Catalysed by pyrroline-5-carboxylate reductase: proC.
  L-4-Hydroxyglutamate semialdehyde => L-erythro-4-Hydroxyglutamate. L-erythro-4-Hydroxyglutamate + NADH + H+ <=> L-4-Hydroxyglutamate semialdehyde + NAD+ + H2O (R05051, EC 1.2.1.88). Catalysed by 1-pyrroline-5-carboxylate dehydrogenase: pruA.
  L-1-Pyrroline-3-hydroxy-5-carboxylate => L-erythro-4-Hydroxyglutamate. L-1-Pyrroline-3-hydroxy-5-carboxylate + NAD+ + 2 H2O <=> L-erythro-4-Hydroxyglutamate + NADH + H+ (R04444, EC 1.2.1.88). Catalysed by 1-pyrroline-5-carboxylate dehydrogenase: pruA.
  L-1-Pyrroline-3-hydroxy-5-carboxylate => L-erythro-4-Hydroxyglutamate. L-1-Pyrroline-3-hydroxy-5-carboxylate + NADP+ + 2 H2O <=> L-erythro-4-Hydroxyglutamate + NADPH + H+ (R04445, EC 1.2.1.88). Catalysed by 1-pyrroline-5-carboxylate dehydrogenase: pruA.
  L-Proline <=> D-Proline (R01255, EC 5.1.1.4). Catalysed by proline racemase: PVK74_30770.
  D-Proline => 1-Pyrroline-2-carboxylate. D-Proline + Oxygen <=> 1-Pyrroline-2-carboxylate + Hydrogen peroxide (R02894, EC 1.4.3.3). Catalysed by D-amino-acid oxidase: PVK74_00910, PVK74_00965.
  Peptide => L-Proline. Peptide + H2O <=> L-Proline + Peptide (R00135, EC 3.4.11.5). Catalysed by proline iminopeptidase: pip (PVK74_01115), pip (PVK74_06305), PVK74_08005, PVK74_09090.

Name of this pathway: Arginine and proline metabolism - Micromonospora chalcea
KEGG pathway mchl00330
Class: Metabolism > Amino acid metabolism

Modules complete in this genome:
  GABA biosynthesis, eukaryotes, putrescine => GABA (M00135)
  Proline biosynthesis, glutamate => proline (M00015)
  Proline degradation, proline => glutamate (M00970)
  Proline metabolism (M00972)
